MapMan bin: Protein translocation > nucleus > nucleocytoplasmic transport > GTPase (Ran)
Species: Acer truncatum
Database: MapMan bin assignment (PLAZA 5.0)
Identifier: 23.5.1.3
Parent bin: Protein translocation > nucleus > nucleocytoplasmic transport

Genes assigned to this bin (2):
- Atru.chr7.1238
- Atru.chr7.2372
